Histidine metabolism in Collinsella aerofaciens ERR1203940
Subsystem of AGORA2 Collinsella aerofaciens ERR1203940, a genome-scale metabolic model of Collinsella aerofaciens ERR1203940, version 2.01. It holds 11 reactions and 12 genes.

- ATP + 5-Phospho-alpha-D-ribose 1-diphosphate -> Diphosphate + 1-(5-Phosphoribosyl)-ATP in the cytosol. ATP phosphoribosyltransferase (EC 2.4.2.17), encoded by ERR1203940.contigs.RAST.CDS.214 or (ERR1203940.contigs.RAST.CDS.214 and unknown gene).
- Water + 1-(5-Phosphoribosyl)-ATP -> proton + Diphosphate + 1-(5-Phosphoribosyl)-AMP in the cytosol. phosphoribosyl-ATP pyrophosphatase (EC 3.6.1.31), encoded by ERR1203940.contigs.RAST.CDS.206 and ERR1203940.contigs.RAST.CDS.207.
- Water + 1-(5-Phosphoribosyl)-AMP -> 1-(5-Phosphoribosyl)-5-[(5-phosphoribosylamino)methylideneamino]imidazole-4-carboxamide in the cytosol. phosphoribosyl-AMP cyclohydrolase (EC 3.5.4.19), encoded by ERR1203940.contigs.RAST.CDS.206 and ERR1203940.contigs.RAST.CDS.207.
- 1-(5-Phosphoribosyl)-5-[(5-phosphoribosylamino)methylideneamino]imidazole-4-carboxamide <-> 5-[(5-phospho-1-deoxyribulos-1-ylamino)methylideneamino]-1-(5-phosphoribosyl)imidazole-4-carboxamide in the cytosol. 1-(5-phosphoribosyl)-5-[(5-phosphoribosylamino)methylideneamino)imidazole-4-carboxamide isomerase (EC 5.3.1.16), encoded by ERR1203940.contigs.RAST.CDS.209.
- L-glutamine + 5-[(5-phospho-1-deoxyribulos-1-ylamino)methylideneamino]-1-(5-phosphoribosyl)imidazole-4-carboxamide -> 5-Amino-1-(5-Phospho-D-ribosyl)imidazole-4-carboxamide + D-erythro-1-(Imidazol-4-yl)glycerol 3-phosphate + L-glutamate + proton in the cytosol. Imidazole-glycerol-3-phosphate synthase (EC 2.4.2.-), encoded by ERR1203940.contigs.RAST.CDS.208 and ERR1203940.contigs.RAST.CDS.210.
- D-erythro-1-(Imidazol-4-yl)glycerol 3-phosphate -> Water + 3-(Imidazol-4-yl)-2-oxopropyl phosphate in the cytosol. imidazoleglycerol-phosphate dehydratase (EC 4.2.1.19), encoded by ERR1203940.contigs.RAST.CDS.211.
- 2-Oxoglutarate + L-Histidinol phosphate <-> L-glutamate + 3-(Imidazol-4-yl)-2-oxopropyl phosphate in the cytosol. Histidinol-phosphate aminotransferase (EC 2.6.1.9), encoded by ERR1203940.contigs.RAST.CDS.212 and unknown gene.
- Water + L-Histidinol phosphate -> L-Histidinol + hydrogenphosphate in the cytosol. histidinol-phosphatase (EC 3.1.3.15), encoded by ERR1203940.contigs.RAST.CDS.205.
- L-Histidinol + Nicotinamide adenine dinucleotide <-> proton + L-Histidinal + Nicotinamide adenine dinucleotide - reduced in the cytosol. L-histidinol:NAD+ oxidoreductase, encoded by ERR1203940.contigs.RAST.CDS.213.
- Water + L-Histidinal + Nicotinamide adenine dinucleotide -> 2 proton + L-histidine + Nicotinamide adenine dinucleotide - reduced in the cytosol. L-histidinal:NAD+ oxidoreductase, encoded by ERR1203940.contigs.RAST.CDS.213.
- Water + imidazole-4-acetaldehyde + Nicotinamide adenine dinucleotide -> 2 proton + imidazol-4-ylacetate + Nicotinamide adenine dinucleotide - reduced in the cytosol. Imidazole Acetaldeyde Dehydrogenase (EC 1.2.1.3), encoded by ERR1203940.contigs.RAST.CDS.886 or ERR1203940.contigs.RAST.CDS.55.